Pathway: Glycolysis / Gluconeogenesis - Streptomyces decoyicus
KEGG pathway sdw00010
Organism: Streptomyces decoyicus (Prokaryotes > Bacteria > Actinomycetota > Streptomyces)
The steps and any description are KEGG's general ones. This genome's genes are matched to them by orthology.
Class: Metabolism > Carbohydrate metabolism

Glycolysis is the process of converting glucose into pyruvate and generating small amounts of ATP (energy) and NADH (reducing power). It is a central pathway that produces important precursor metabolites: six-carbon compounds of glucose-6P and fructose-6P and three-carbon compounds of glycerone-P, glyceraldehyde-3P, glycerate-3P, phosphoenolpyruvate, and pyruvate. Acetyl-CoA, another important precursor metabolite, is produced by oxidative decarboxylation of pyruvate. When the enzyme genes of this pathway are examined in completely sequenced genomes, the reaction steps of three-carbon compounds from glycerone-P to pyruvate form a conserved core module, which is found in almost all organisms and which sometimes contains operon structures in bacterial genomes. Gluconeogenesis is a synthesis pathway of glucose from noncarbohydrate precursors. It is essentially a reversal of glycolysis with minor variations of alternative paths.

[Glycolysis (Embden-Meyerhof pathway), glucose => pyruvate (module M00001, complete in this genome)]
Step 1: alpha-D-Glucose => alpha-D-Glucose 6-phosphate. ATP + alpha-D-Glucose <=> ADP + alpha-D-Glucose 6-phosphate (R01786, EC 2.7.1.2). Catalysed by glucokinase: K7C20_21960, K7C20_29515, K7C20_05595, K7C20_10105. Alternatively: Polyphosphate + alpha-D-Glucose <=> Polyphosphate + alpha-D-Glucose 6-phosphate (R02189, EC 2.7.1.63). Catalysed by polyphosphate glucokinase: K7C20_24030.
Step 2: alpha-D-Glucose 6-phosphate <=> D-Fructose 6-phosphate (R13199, EC 5.3.1.9). Catalysed by glucose-6-phosphate isomerase: pgi (K7C20_09105).
Step 3: D-Fructose 6-phosphate => D-Fructose 1,6-bisphosphate. ATP + D-Fructose 6-phosphate <=> ADP + D-Fructose 1,6-bisphosphate (R00756, EC 2.7.1.11). Catalysed by ATP-dependent phosphofructokinase / diphosphate-dependent phosphofructokinase: K7C20_25625, K7C20_34280, K7C20_10070.
Step 4: D-Fructose 1,6-bisphosphate <=> Glycerone phosphate + D-Glyceraldehyde 3-phosphate (R01068, EC 4.1.2.13). Catalysed by fructose-bisphosphate aldolase, class II: fbaA (K7C20_17840), K7C20_30740.
Step 5: Glycerone phosphate <=> D-Glyceraldehyde 3-phosphate. D-Glyceraldehyde 3-phosphate <=> Glycerone phosphate (R01015, EC 5.3.1.1). Catalysed by triosephosphate isomerase (TIM): tpiA (K7C20_09120).
Step 6: D-Glyceraldehyde 3-phosphate <=> 3-Phospho-D-glyceroyl phosphate. D-Glyceraldehyde 3-phosphate + Orthophosphate + NAD+ <=> 3-Phospho-D-glyceroyl phosphate + NADH + H+ (R01061, EC 1.2.1.12). Catalysed by glyceraldehyde 3-phosphate dehydrogenase (phosphorylating): K7C20_27810, gap (K7C20_00700), gap (K7C20_09130).
Step 7: 3-Phospho-D-glyceroyl phosphate <=> 3-Phospho-D-glycerate. ATP + 3-Phospho-D-glycerate <=> ADP + 3-Phospho-D-glyceroyl phosphate (R01512, EC 2.7.2.3). Catalysed by phosphoglycerate kinase: K7C20_09125.
Step 8: 3-Phospho-D-glycerate <=> 2-Phospho-D-glycerate. 2-Phospho-D-glycerate <=> 3-Phospho-D-glycerate (R01518, EC 5.4.2.11). Catalysed by 2,3-bisphosphoglycerate-dependent phosphoglycerate mutase: K7C20_21660; 2,3-bisphosphoglycerate-dependent phosphoglycerate mutase: K7C20_07930.
Step 9: 2-Phospho-D-glycerate <=> Phosphoenolpyruvate. 2-Phospho-D-glycerate <=> Phosphoenolpyruvate + H2O (R00658, EC 4.2.1.11). Catalysed by enolase 1/2/3: eno (K7C20_35620), eno (K7C20_15105).
Step 10: Phosphoenolpyruvate => Pyruvate. ATP + Pyruvate <=> ADP + Phosphoenolpyruvate (R00200, EC 2.7.1.40). Catalysed by pyruvate kinase: pyk (K7C20_25610), pyk (K7C20_09440).

[Gluconeogenesis, oxaloacetate => fructose-6P (module M00003, complete in this genome)]
Step 1: Oxaloacetate => Phosphoenolpyruvate. GTP + Oxaloacetate <=> GDP + Phosphoenolpyruvate + CO2 (R00431, EC 4.1.1.32). Catalysed by phosphoenolpyruvate carboxykinase (GTP): K7C20_23665. Alternatively: ITP + Oxaloacetate <=> IDP + Phosphoenolpyruvate + CO2 (R00726, EC 4.1.1.32). Catalysed by phosphoenolpyruvate carboxykinase (GTP): K7C20_23665.
Step 2: Phosphoenolpyruvate <=> 2-Phospho-D-glycerate. Reaction R00658 (eno), as in step 9 of module M00001.
Step 3: 2-Phospho-D-glycerate <=> 3-Phospho-D-glycerate. Reaction R01518 (K7C20_21660, K7C20_07930), as in step 8 of module M00001.
Step 4: 3-Phospho-D-glycerate <=> 3-Phospho-D-glyceroyl phosphate. Reaction R01512 (K7C20_09125), as in step 7 of module M00001.
Step 5: 3-Phospho-D-glyceroyl phosphate <=> D-Glyceraldehyde 3-phosphate. Reaction R01061 (K7C20_27810, gap), as in step 6 of module M00001.
Step 6: D-Glyceraldehyde 3-phosphate <=> Glycerone phosphate. Reaction R01015 (tpiA), as in step 5 of module M00001.
Step 7: Glycerone phosphate + D-Glyceraldehyde 3-phosphate <=> D-Fructose 1,6-bisphosphate. Reaction R01068 (fbaA, K7C20_30740), as in step 4 of module M00001.
Step 8: D-Fructose 1,6-bisphosphate => D-Fructose 6-phosphate. D-Fructose 1,6-bisphosphate + H2O <=> D-Fructose 6-phosphate + Orthophosphate (R00762, EC 3.1.3.11). Catalysed by fructose-1,6-bisphosphatase II: glpX (K7C20_23995).

[Pyruvate oxidation, pyruvate => acetyl-CoA (module M00307, complete in this genome)]
Step 1: Pyruvate + Thiamin diphosphate => 2-(alpha-Hydroxyethyl)thiamine diphosphate. Pyruvate + Thiamin diphosphate <=> 2-(alpha-Hydroxyethyl)thiamine diphosphate + CO2 (R00014, EC 1.2.4.1). Catalysed by pyruvate dehydrogenase E1 component: aceE (K7C20_10365), aceE (K7C20_11585).
Step 2: 2-(alpha-Hydroxyethyl)thiamine diphosphate + Enzyme N6-(lipoyl)lysine <=> [Dihydrolipoyllysine-residue acetyltransferase] S-acetyldihydrolipoyllysine + Thiamin diphosphate (R03270, EC 1.2.4.1). Catalysed by pyruvate dehydrogenase E1 component: aceE.
Step 3: [Dihydrolipoyllysine-residue acetyltransferase] S-acetyldihydrolipoyllysine <=> Acetyl-CoA + Enzyme N6-(dihydrolipoyl)lysine. Acetyl-CoA + Enzyme N6-(dihydrolipoyl)lysine <=> CoA + [Dihydrolipoyllysine-residue acetyltransferase] S-acetyldihydrolipoyllysine (R02569, EC 2.3.1.12). Catalysed by pyruvate dehydrogenase E2 component (dihydrolipoyllysine-residue acetyltransferase): sucB (K7C20_10355).
Alternative to steps 1-3: Pyruvate => Acetyl-CoA. Pyruvate + CoA + NAD+ <=> Acetyl-CoA + CO2 + NADH + H+ (R00209, EC 1.2.1.104). Catalysed by pyruvate dehydrogenase E1 component: aceE; dihydrolipoyl dehydrogenase: lpdA (K7C20_28675), lpdA (K7C20_10350); pyruvate dehydrogenase E2 component (dihydrolipoyllysine-residue acetyltransferase): sucB. Alternatively: 2 Reduced ferredoxin + Acetyl-CoA + CO2 + 2 H+ <=> 2 Oxidized ferredoxin + Pyruvate + CoA (R01196, EC 1.2.7.11). Catalysed by 2-oxoglutarate/2-oxoacid ferredoxin oxidoreductase subunit alpha: K7C20_16880; 2-oxoglutarate/2-oxoacid ferredoxin oxidoreductase subunit beta: K7C20_16885.
Step 4: Enzyme N6-(dihydrolipoyl)lysine <=> Enzyme N6-(lipoyl)lysine. Enzyme N6-(dihydrolipoyl)lysine + NAD+ <=> Enzyme N6-(lipoyl)lysine + NADH + H+ (R07618, EC 1.8.1.4). Catalysed by dihydrolipoyl dehydrogenase: lpdA.

[Further reactions]
alpha-D-Glucose <=> beta-D-Glucose (R01602, EC 5.1.3.3). Catalysed by aldose 1-epimerase: K7C20_17850, K7C20_11695.
beta-D-Glucose => beta-D-Glucose 6-phosphate. ATP + beta-D-Glucose <=> ADP + beta-D-Glucose 6-phosphate (R01600, EC 2.7.1.2). Catalysed by glucokinase: K7C20_21960, K7C20_29515, K7C20_05595, K7C20_10105.
beta-D-Glucose => beta-D-Glucose 6-phosphate. Polyphosphate + beta-D-Glucose <=> Polyphosphate + beta-D-Glucose 6-phosphate (R02187, EC 2.7.1.63). Catalysed by polyphosphate glucokinase: K7C20_24030.
alpha-D-Glucose 6-phosphate <=> beta-D-Glucose 6-phosphate (R02739, EC 5.3.1.9). Catalysed by glucose-6-phosphate isomerase: pgi.
alpha-D-Glucose 6-phosphate <=> beta-D-Fructose 6-phosphate (R02740, EC 5.3.1.9). Catalysed by glucose-6-phosphate isomerase: pgi.
D-Fructose 6-phosphate <=> D-Fructose 1,6-bisphosphate. Diphosphate + D-Fructose 6-phosphate <=> Orthophosphate + D-Fructose 1,6-bisphosphate (R00764, EC 2.7.1.90). Catalysed by ATP-dependent phosphofructokinase / diphosphate-dependent phosphofructokinase: K7C20_25625, K7C20_34280, K7C20_10070.
Pyruvate <=> Phosphoenolpyruvate. ATP + Pyruvate + Orthophosphate <=> AMP + Phosphoenolpyruvate + Diphosphate (R00206, EC 2.7.9.1). Catalysed by pyruvate, orthophosphate dikinase: K7C20_33260, ppdK (K7C20_12070).
Acetyl-CoA => Acetate. ATP + Acetate + CoA <=> ADP + Acetyl-CoA + Orthophosphate (R00229, EC 6.2.1.13). Catalysed by acetate---CoA ligase (ADP-forming): K7C20_16210.
Acetate => Acetyl-CoA. ATP + Acetate + CoA <=> AMP + Diphosphate + Acetyl-CoA (R00235, EC 6.2.1.1). Catalysed by acetyl-CoA synthetase: acs (K7C20_20515), K7C20_29260.
Acetaldehyde <=> Acetate. Acetaldehyde + NAD+ + H2O <=> Acetate + NADH + H+ (R00710, EC 1.2.1.3). Catalysed by aldehyde dehydrogenase (NAD+): K7C20_20815, K7C20_23340, K7C20_30245, K7C20_07510, K7C20_11145.
Acetaldehyde <=> Acetate. Acetaldehyde + NADP+ + H2O <=> Acetate + NADPH + H+ (R00711, EC 1.2.1.-). Catalysed by aldehyde dehydrogenase: K7C20_33355.
Ethanol <=> Acetaldehyde. Ethanol + NADP+ <=> Acetaldehyde + NADPH + H+ (R00746, EC 1.1.1.2). Catalysed by alcohol dehydrogenase (NADP+): K7C20_20080, K7C20_35730.
Ethanol <=> Acetaldehyde. Ethanol + NAD+ <=> Acetaldehyde + NADH + H+ (R00754, EC 1.1.1.1). Catalysed by S-(hydroxymethyl)glutathione dehydrogenase / alcohol dehydrogenase: K7C20_07505, K7C20_11050; alcohol dehydrogenase, propanol-preferring: K7C20_03085.
D-Glucose => alpha-D-Glucose 6-phosphate. Protein N(pi)-phospho-L-histidine + D-Glucose <=> Protein histidine + alpha-D-Glucose 6-phosphate (R02738, EC 2.7.1.199). Catalysed by sugar PTS system EIIA component: K7C20_04325.
Salicin => Salicin 6-phosphate. Protein N(pi)-phospho-L-histidine + Salicin <=> Protein histidine + Salicin 6-phosphate (R04394, EC 2.7.1.-). Catalysed by sugar PTS system EIIA component: K7C20_04325.
Salicin 6-phosphate => beta-D-Glucose 6-phosphate. Salicin 6-phosphate + H2O <=> Salicyl alcohol + beta-D-Glucose 6-phosphate (R05134, EC 3.2.1.86). Catalysed by 6-phospho-beta-glucosidase: K7C20_12330, K7C20_12900.
Arbutin => Arbutin 6-phosphate. Protein N(pi)-phospho-L-histidine + Arbutin <=> Protein histidine + Arbutin 6-phosphate (R05132, EC 2.7.1.-). Catalysed by sugar PTS system EIIA component: K7C20_04325.
Arbutin 6-phosphate => beta-D-Glucose 6-phosphate. Arbutin 6-phosphate + H2O <=> Hydroquinone + beta-D-Glucose 6-phosphate (R05133, EC 3.2.1.86). Catalysed by 6-phospho-beta-glucosidase: K7C20_12330, K7C20_12900.

[Compounds on the reference map, across all species]
Pyruvate; Acetyl-CoA; D-Glucose; Acetate; Oxaloacetate; Thiamin diphosphate; Phosphoenolpyruvate; Acetaldehyde; D-Fructose 6-phosphate; D-Glucose 1-phosphate; Glycerone phosphate; D-Glyceraldehyde 3-phosphate; (S)-Lactate; 3-Phospho-D-glycerate; beta-D-Glucose; 3-Phospho-D-glyceroyl phosphate; alpha-D-Glucose; D-Fructose 1,6-bisphosphate; Ethanol; 2-Phospho-D-glycerate; alpha-D-Glucose 6-phosphate; 2,3-Bisphospho-D-glycerate; beta-D-Glucose 6-phosphate; Salicin; 2-(alpha-Hydroxyethyl)thiamine diphosphate; Arbutin; Arbutin 6-phosphate; Salicin 6-phosphate; Enzyme N6-(lipoyl)lysine; Enzyme N6-(dihydrolipoyl)lysine; [Dihydrolipoyllysine-residue acetyltransferase] S-acetyldihydrolipoyllysine

[Modules complete in this genome]
Glycolysis, core module involving three-carbon compounds (M00002)
Gluconeogenesis, oxaloacetate => fructose-6P (M00003)
Glycolysis (Embden-Meyerhof pathway), glucose => pyruvate (M00001)
Pyruvate oxidation, pyruvate => acetyl-CoA (M00307)

[Related pathways]
Citrate cycle (TCA cycle); Pentose phosphate pathway; Starch and sucrose metabolism; Pyruvate metabolism; Propanoate metabolism; Carbon fixation by Calvin cycle
